MapMan bin: Secondary metabolism > terpenoids > mevalonate pathway > mevalonate diphosphate decarboxylase
Species: Carica papaya
Database: MapMan bin assignment (PLAZA 5.0)
Identifier: 9.1.1.6
Parent bin: Secondary metabolism > terpenoids > mevalonate pathway

Genes assigned to this bin (1):
- Cpa.g.sc183.13
